Organism: Amycolatopsis xylanica. Proteins placed by automatic annotation (unreviewed entries).

Sub-pathway: cob(II)yrinate a,c-diamide from precorrin-2 (aerobic route)
Step 9 of 10: hydrogenobyrinic acid a,c-diamide synthase (glutamine-hydrolyzing) (EC 6.3.5.9). Genes: cobB (SAMN05421504_1011398, A0A1H2W1H4)
  hydrogenobyrinate + 2 L-glutamine + 2 ATP + 2 H2O = hydrogenobyrinate a,c-diamide + 2 L-glutamate + 2 ADP + 2 phosphate + 2 H(+) [RHEA:12544]

Sub-pathway: adenosylcobalamin from cob(II)yrinate a,c-diamide
Step 2 of 7: corrinoid adenosyltransferase (EC 2.5.1.17). Genes: SAMN05421504_1011396 (A0A1H2W1C3)
  2 cob(II)yrinate a,c diamide + reduced [electron-transfer flavoprotein] + 2 ATP = 2 adenosylcob(III)yrinate a,c-diamide + 2 triphosphate + oxidized [electron-transfer flavoprotein] + 3 H(+) [RHEA:11528]
  2 cob(II)alamin + reduced [electron-transfer flavoprotein] + 2 ATP = 2 adenosylcob(III)alamin + 2 triphosphate + oxidized [electron-transfer flavoprotein] + 3 H(+) [RHEA:28671]
Step 5 of 7: adenosylcobinamide-phosphate guanylyltransferase (EC 2.7.7.62); adenosylcobinamide kinase (EC 2.7.1.156). Genes: SAMN05421504_107162 (A0A1H3N732)
  adenosylcob(III)inamide phosphate + GTP + H(+) = adenosylcob(III)inamide-GDP + diphosphate [RHEA:22712]
  adenosylcob(III)inamide + GTP = adenosylcob(III)inamide phosphate + GDP + H(+) [RHEA:15765]
  adenosylcob(III)inamide + ATP = adenosylcob(III)inamide phosphate + ADP + H(+) [RHEA:15769]
Step 7 of 7: adenosylcobinamide-GDP ribazoletransferase (EC 2.7.8.26). Genes: cobS (SAMN05421504_107164, A0A1H3N7L4)
  alpha-ribazole 5'-phosphate + adenosylcob(III)inamide-GDP = adenosylcob(III)alamin 5'-phosphate + GMP + H(+) [RHEA:23560]
  alpha-ribazole + adenosylcob(III)inamide-GDP = adenosylcob(III)alamin + GMP + H(+) [RHEA:16049]

Not placed at a step:
Other members. Genes: cobD (SAMN05421504_1011397, A0A1H2W1H2), cobQ (SAMN05421504_107161, A0A1H3N6R1), SAMN05421504_107169 (A0A1H3N7L9), SAMN05421504_107174 (A0A1H3N835), SAMN05421504_107170 (A0A1H3N8A1), SAMN05421504_107172 (A0A1H3N8Y1), SAMN05421504_107175 (A0A1H3N967), cobD (SAMN05421504_11459, A0A1H3SJ77)

Pathway: adenosylcobalamin biosynthesis (cofactor biosynthesis) in Amycolatopsis xylanica.
